Transport, periplasmatic in Pseudomonas nitroreducens HBP1 (part 2 of 2)
Subsystem of AGORA2 Pseudomonas nitroreducens HBP1, a genome-scale metabolic model of Pseudomonas nitroreducens HBP1, version 2.01. It holds 334 reactions.
Reactions are grouped by the subsystem they have in other AGORA2 strains.

- Glycylleucine [periplasm] + H+ [periplasm] → Glycylleucine [cytoplasm] + H+ [cytoplasm]. Transport of Glycylleucine by the Apical Pept1 Amino Acid Transporters, periplasmatic, no gene assigned.
- Glycyl-L-methionine [extracellular] ⇌ Glycyl-L-methionine [periplasm]. Glycyl-L-methionine diffusion extracellular to periplasm, no gene assigned.
- ATP [cytoplasm] + Glycyl-L-methionine [periplasm] + H2O [cytoplasm] → ADP [cytoplasm] + Glycyl-L-methionine [cytoplasm] + H+ [cytoplasm] + phosphate [cytoplasm]. Glycyl-L-methionine transport via ABC system, periplasmatic, no gene assigned.
- Glycylphenylalanine [extracellular] ⇌ Glycylphenylalanine [periplasm]. Glycylphenylalanine diffusion extracellular to periplasm, no gene assigned.
- ATP [cytoplasm] + Glycylphenylalanine [periplasm] + H2O [cytoplasm] → ADP [cytoplasm] + Glycylphenylalanine [cytoplasm] + H+ [cytoplasm] + phosphate [cytoplasm]. Glycyl-L-phenylalanine transport via ABC system, periplasmatic, no gene assigned.
- Glycylproline [extracellular] ⇌ Glycylproline [periplasm]. Glycylproline diffusion extracellular to periplasm, no gene assigned.
- ATP [cytoplasm] + Glycylproline [periplasm] + H2O [cytoplasm] → ADP [cytoplasm] + Glycylproline [cytoplasm] + H+ [cytoplasm] + phosphate [cytoplasm]. Glycyl-L-proline transport via ABC system, periplasmatic, no gene assigned.
- Glycyl-L-tyrosine [extracellular] ⇌ Glycyl-L-tyrosine [periplasm]. Glycyl-L-tyrosine diffusion extracellular to periplasm, no gene assigned.
- ATP [cytoplasm] + Glycyl-L-tyrosine [periplasm] + H2O [cytoplasm] → ADP [cytoplasm] + Glycyl-L-tyrosine [cytoplasm] + H+ [cytoplasm] + phosphate [cytoplasm]. Glycyl-L-tyrosine transport via ABC system, periplasmatic, no gene assigned.
- Glycine [extracellular] ⇌ Glycine [periplasm]. Glycine diffusion extracellular to periplasm, no gene assigned.
- Glycine [periplasm] + H+ [periplasm] ⇌ Glycine [cytoplasm] + H+ [cytoplasm]. Glycine Reversible Transport via Proton Symport, periplasmatic, no gene assigned.
- Guanine [extracellular] ⇌ Guanine [periplasm]. Guanine diffusion extracellular to periplasm, no gene assigned.
- Guanine [periplasm] + H+ [periplasm] → Guanine [cytoplasm] + H+ [cytoplasm]. guanine transport in via proton symport, periplasmatic, no gene assigned.
- H2O [extracellular] ⇌ H2O [periplasm]. Water diffusion extracellular to periplasm, no gene assigned.
- H2O [periplasm] ⇌ H2O [cytoplasm]. H2O Transport via Diffusion, periplasmatic, no gene assigned.
- Hexadecanoate (n-C16:0) [extracellular] ⇌ Hexadecanoate (n-C16:0) [periplasm]. Hexadecanoate (n-C16:0) diffusion extracellular to periplasm, no gene assigned.
- H+ [periplasm] + Hexadecanoate (n-C16:0) [periplasm] → H+ [cytoplasm] + Hexadecanoate (n-C16:0) [cytoplasm]. Hexadecanoate transport via proton symport, periplasmatic, no gene assigned.
- hexanesulfonate [extracellular] ⇌ hexanesulfonate [periplasm]. hexanesulfonate diffusion extracellular to periplasm, no gene assigned.
- ATP [cytoplasm] + H2O [cytoplasm] + hexanesulfonate [periplasm] → ADP [cytoplasm] + H+ [cytoplasm] + hexanesulfonate [cytoplasm] + phosphate [cytoplasm]. hexanesulfonate transport via ABC system, periplasmatic, no gene assigned.
- ATP [cytoplasm] + H2O [cytoplasm] + Hg2+ [cytoplasm] → ADP [cytoplasm] + H+ [cytoplasm] + Hg2+ [periplasm] + phosphate [cytoplasm]. Mercury (Hg+2) ABC transporter, periplasmatic, no gene assigned.
- Hg2+ [extracellular] ⇌ Hg2+ [periplasm]. Hg2+ diffusion extracellular to periplasm, no gene assigned.
- L-histidine [extracellular] ⇌ L-histidine [periplasm]. L-histidine diffusion extracellular to periplasm, no gene assigned.
- ATP [cytoplasm] + H2O [cytoplasm] + L-histidine [periplasm] → ADP [cytoplasm] + H+ [cytoplasm] + L-histidine [cytoplasm] + phosphate [cytoplasm]. L-histidine transport via ABC system, periplasmatic (EC 3.6.3.21), no gene assigned.
- H+ [periplasm] + L-histidine [periplasm] ⇌ H+ [cytoplasm] + L-histidine [cytoplasm]. L-histidine reversible transport via proton symport, periplasmatic, no gene assigned.
- Hypoxanthine [extracellular] ⇌ Hypoxanthine [periplasm]. Hypoxanthine diffusion extracellular to periplasm, no gene assigned.
- Hypoxanthine [periplasm] ⇌ Hypoxanthine [cytoplasm]. Hypoxanthine Transport, periplasmatic, no gene assigned.
- H+ [extracellular] ⇌ H+ [periplasm]. proton diffusion extracellular to periplasm, no gene assigned.
- L-isoleucine [extracellular] ⇌ L-isoleucine [periplasm]. L-isoleucine diffusion extracellular to periplasm, no gene assigned.
- ATP [cytoplasm] + H2O [cytoplasm] + L-isoleucine [periplasm] → ADP [cytoplasm] + H+ [cytoplasm] + L-isoleucine [cytoplasm] + phosphate [cytoplasm]. L-isoleucine transport via ABC system, periplasmatic, no gene assigned.
- H+ [periplasm] + L-isoleucine [periplasm] ⇌ H+ [cytoplasm] + L-isoleucine [cytoplasm]. L-isoleucine reversible transport via proton symport, periplasmatic, no gene assigned.
- Isethionic acid [extracellular] ⇌ Isethionic acid [periplasm]. Isethionic acid diffusion extracellular to periplasm, no gene assigned.
- ATP [cytoplasm] + H2O [cytoplasm] + Isethionic acid [periplasm] → ADP [cytoplasm] + H+ [cytoplasm] + Isethionic acid [cytoplasm] + phosphate [cytoplasm]. isethionate transport via ABC system, periplasmatic, no gene assigned.
- D-lactate [extracellular] ⇌ D-lactate [periplasm]. D-lactate diffusion extracellular to periplasm, no gene assigned.
- H+ [periplasm] + D-lactate [periplasm] ⇌ H+ [cytoplasm] + D-lactate [cytoplasm]. D-Lactate Transport via Proton Symport, periplasmatic, no gene assigned.
- L-lactate [extracellular] ⇌ L-lactate [periplasm]. L-lactate diffusion extracellular to periplasm, no gene assigned.
- H+ [periplasm] + L-lactate [periplasm] ⇌ H+ [cytoplasm] + L-lactate [cytoplasm]. L-Lactate Reversible Transport via Proton Symport, periplasmatic, no gene assigned.
- L-cysteate(1-) [extracellular] ⇌ L-cysteate(1-) [periplasm]. L-cysteate(1-) diffusion extracellular to periplasm, no gene assigned.
- L-cysteate(1-) [periplasm] + ATP [cytoplasm] + H2O [cytoplasm] → L-cysteate(1-) [cytoplasm] + ADP [cytoplasm] + H+ [cytoplasm] + phosphate [cytoplasm]. L-cysteate transport via ABC system, periplasmatic, no gene assigned.
- L-leucine [extracellular] ⇌ L-leucine [periplasm]. L-leucine diffusion extracellular to periplasm, no gene assigned.
- ATP [cytoplasm] + H2O [cytoplasm] + L-leucine [periplasm] → ADP [cytoplasm] + H+ [cytoplasm] + L-leucine [cytoplasm] + phosphate [cytoplasm]. L-leucine transport via ABC system, periplasmatic, no gene assigned.
- H+ [periplasm] + L-leucine [periplasm] ⇌ H+ [cytoplasm] + L-leucine [cytoplasm]. L-leucine reversible transport via proton symport, periplasmatic, no gene assigned.
- Maltose [extracellular] ⇌ Maltose [periplasm]. Maltose diffusion extracellular to periplasm, no gene assigned.
- Maltose [periplasm] + Phosphoenolpyruvate [cytoplasm] → Maltose 6-phosphate [cytoplasm] + Pyruvate [cytoplasm]. maltose transport via PEP:Pyr PTS, periplasmatic, no gene assigned.
- L-malate [extracellular] ⇌ L-malate [periplasm]. (S)-malate(2-) diffusion extracellular to periplasm, no gene assigned.
- H+ [periplasm] + L-malate [periplasm] ⇌ H+ [cytoplasm] + L-malate [cytoplasm]. L-malate reversible transport via proton symport, periplasmatic, no gene assigned.
- D-Mannose [extracellular] ⇌ D-Mannose [periplasm]. D-Mannose diffusion extracellular to periplasm, no gene assigned.
- D-Mannose [periplasm] + Phosphoenolpyruvate [cytoplasm] → D-Mannose 6-phosphate [cytoplasm] + Pyruvate [cytoplasm]. D-mannose transport via PEP:Pyr PTS, periplasmatic, no gene assigned.
- L-methionyl-L-alanine [extracellular] ⇌ L-methionyl-L-alanine [periplasm]. L-methionyl-L-alanine diffusion extracellular to periplasm, no gene assigned.
- ATP [cytoplasm] + H2O [cytoplasm] + L-methionyl-L-alanine [periplasm] → ADP [cytoplasm] + H+ [cytoplasm] + L-methionyl-L-alanine [cytoplasm] + phosphate [cytoplasm]. L-methionyl-L-alanine transport via ABC system, periplasmatic, no gene assigned.
- L-methionine-R-sulfoxide [extracellular] ⇌ L-methionine-R-sulfoxide [periplasm]. L-methionine-R-sulfoxide diffusion extracellular to periplasm, no gene assigned.
- ATP [cytoplasm] + H2O [cytoplasm] + L-methionine-R-sulfoxide [periplasm] → ADP [cytoplasm] + H+ [cytoplasm] + L-methionine-R-sulfoxide [cytoplasm] + phosphate [cytoplasm]. L-methionine R-oxide transport via ABC system, periplasmatic, no gene assigned.
- L-Methionine Sulfoxide [extracellular] ⇌ L-Methionine Sulfoxide [periplasm]. L-Methionine Sulfoxide diffusion extracellular to periplasm, no gene assigned.
- ATP [cytoplasm] + H2O [cytoplasm] + L-Methionine Sulfoxide [periplasm] → ADP [cytoplasm] + H+ [cytoplasm] + L-Methionine Sulfoxide [cytoplasm] + phosphate [cytoplasm]. L-methionine S-oxide transport via ABC system, periplasmatic, no gene assigned.
- D-Methionine [extracellular] ⇌ D-Methionine [periplasm]. D-Methionine diffusion extracellular to periplasm, no gene assigned.
- ATP [cytoplasm] + H2O [cytoplasm] + D-Methionine [periplasm] → ADP [cytoplasm] + H+ [cytoplasm] + D-Methionine [cytoplasm] + phosphate [cytoplasm]. D-methionine transport via ABC system, periplasmatic, no gene assigned.
- L-methionine [extracellular] ⇌ L-methionine [periplasm]. L-methionine diffusion extracellular to periplasm, no gene assigned.
- ATP [cytoplasm] + H2O [cytoplasm] + L-methionine [periplasm] → ADP [cytoplasm] + H+ [cytoplasm] + L-methionine [cytoplasm] + phosphate [cytoplasm]. L-methionine transport via ABC system, periplasmatic, no gene assigned.
- magnesium [extracellular] ⇌ magnesium [periplasm]. magnesium diffusion extracellular to periplasm, no gene assigned.
- ATP [cytoplasm] + H2O [cytoplasm] + magnesium [periplasm] → ADP [cytoplasm] + H+ [cytoplasm] + magnesium [cytoplasm] + phosphate [cytoplasm]. magnesium transport via ABC system, periplasmatic, no gene assigned.
- magnesium [cytoplasm] ⇌ magnesium [periplasm]. magnesium transport in/out via permease (no H+), periplasmatic, no gene assigned.
- Mn2+ [extracellular] ⇌ Mn2+ [periplasm]. Mn2+ diffusion extracellular to periplasm, no gene assigned.
- H+ [periplasm] + Mn2+ [periplasm] → H+ [cytoplasm] + Mn2+ [cytoplasm]. manganese transport in via proton symport, periplasmatic, no gene assigned.
- D-Mannitol [extracellular] ⇌ D-Mannitol [periplasm]. D-Mannitol diffusion extracellular to periplasm, no gene assigned.
- D-Mannitol [periplasm] + Phosphoenolpyruvate [cytoplasm] → D-Mannitol 1-phosphate [cytoplasm] + Pyruvate [cytoplasm]. mannitol transport via PEP:Pyr PTS, periplasmatic, no gene assigned.
- 3-(n-Morpholino)Propanesulfonic Acid [extracellular] ⇌ 3-(n-Morpholino)Propanesulfonic Acid [periplasm]. 3-(n-Morpholino)Propanesulfonic Acid diffusion extracellular to periplasm, no gene assigned.
- ATP [cytoplasm] + H2O [cytoplasm] + 3-(n-Morpholino)Propanesulfonic Acid [periplasm] → ADP [cytoplasm] + H+ [cytoplasm] + 3-(n-Morpholino)Propanesulfonic Acid [cytoplasm] + phosphate [cytoplasm]. MOPS transport via ABC system, periplasmatic, no gene assigned.
- Menaquinone 7 [extracellular] ⇌ Menaquinone 7 [periplasm]. Menaquinone 7 diffusion extracellular to periplasm, no gene assigned.
- Menaquinone 7 [periplasm] → Menaquinone 7 [cytoplasm]. Menaquinone secretion (menaquinone 7), periplasmatic, no gene assigned.
- methanesulfonate [extracellular] ⇌ methanesulfonate [periplasm]. methanesulfonate diffusion extracellular to periplasm, no gene assigned.
- ATP [cytoplasm] + H2O [cytoplasm] + methanesulfonate [periplasm] → ADP [cytoplasm] + H+ [cytoplasm] + methanesulfonate [cytoplasm] + phosphate [cytoplasm]. methanesulfonate transport via ABC system (periplasm), periplasmatic, no gene assigned.
- Sodium [extracellular] ⇌ Sodium [periplasm]. Sodium diffusion extracellular to periplasm, no gene assigned.
- H+ [periplasm] + Sodium [cytoplasm] ⇌ H+ [cytoplasm] + Sodium [periplasm]. Sodium Proton Antiporter (H:Na Is 1:1), periplasmatic, no gene assigned.
- Ammonium [periplasm] ⇌ Ammonium [cytoplasm]. Transport of Ammonium ion, periplasmatic, no gene assigned.
- Ammonium [extracellular] ⇌ Ammonium [periplasm]. Ammonium diffusion extracellular to periplasm, no gene assigned.
- nickel [extracellular] ⇌ nickel [periplasm]. nickel diffusion extracellular to periplasm, no gene assigned.
- ATP [cytoplasm] + H2O [cytoplasm] + nickel [periplasm] → ADP [cytoplasm] + H+ [cytoplasm] + nickel [cytoplasm] + phosphate [cytoplasm]. nickel transport via ABC system, periplasmatic, no gene assigned.
- NMN [extracellular] ⇌ NMN [periplasm]. NMN diffusion extracellular to periplasm, no gene assigned.
- NMN [periplasm] → NMN [cytoplasm]. NMN permease, periplasmatic, no gene assigned.
- Nitrite [extracellular] ⇌ Nitrite [periplasm]. Nitrite diffusion extracellular to periplasm, no gene assigned.
- H+ [periplasm] + Nitrite [periplasm] ⇌ H+ [cytoplasm] + Nitrite [cytoplasm]. nitrite transport in via proton symport, reversible, periplasmatic, no gene assigned.
- Nitrate [extracellular] ⇌ Nitrate [periplasm]. Nitrate diffusion extracellular to periplasm, no gene assigned.
- ATP [cytoplasm] + H2O [cytoplasm] + Nitrate [periplasm] → ADP [cytoplasm] + H+ [cytoplasm] + Nitrate [cytoplasm] + phosphate [cytoplasm]. nitrate transport via ABC system, periplasmatic (EC 3.6.3.26), no gene assigned.
- H+ [periplasm] + Nitrate [periplasm] → H+ [cytoplasm] + Nitrate [cytoplasm]. nitrate transport in via proton symport, periplasmatic, no gene assigned.
- O2 [extracellular] ⇌ O2 [periplasm]. O2 diffusion extracellular to periplasm, no gene assigned.
- O2 [periplasm] ⇌ O2 [cytoplasm]. O2 Transport (Diffusion), periplasmatic, no gene assigned.
- octadecanoate (n-C18:0) [extracellular] ⇌ octadecanoate (n-C18:0) [periplasm]. octadecanoate (n-C18:0) diffusion extracellular to periplasm, no gene assigned.
- H+ [periplasm] + octadecanoate (n-C18:0) [periplasm] → H+ [cytoplasm] + octadecanoate (n-C18:0) [cytoplasm]. Octadecanoate transport via proton symport, periplasmatic, no gene assigned.
- oxalate(2-) [cytoplasm] → oxalate(2-) [periplasm]. Oxalate secretion by diffusion, periplasmatic, no gene assigned.
- oxalate(2-) [extracellular] ⇌ oxalate(2-) [periplasm]. oxalate(2-) diffusion extracellular to periplasm, no gene assigned.
- Lead [extracellular] ⇌ Lead [periplasm]. Lead diffusion extracellular to periplasm, no gene assigned.
- ATP [cytoplasm] + H2O [cytoplasm] + Lead [cytoplasm] → ADP [cytoplasm] + H+ [cytoplasm] + Lead [periplasm] + phosphate [cytoplasm]. Lead (Pb+2) ABC transporter, periplasmatic, no gene assigned.
- Protoheme [extracellular] ⇌ Protoheme [periplasm]. Protoheme diffusion extracellular to periplasm, no gene assigned.
- ATP [cytoplasm] + H2O [cytoplasm] + Protoheme [periplasm] → ADP [cytoplasm] + H+ [cytoplasm] + Protoheme [cytoplasm] + phosphate [cytoplasm]. Heme transport via ABC system, periplasmatic, no gene assigned.
- L-phenylalanine [extracellular] ⇌ L-phenylalanine [periplasm]. L-phenylalanine diffusion extracellular to periplasm, no gene assigned.
- H+ [periplasm] + L-phenylalanine [periplasm] ⇌ H+ [cytoplasm] + L-phenylalanine [cytoplasm]. L-phenylalanine reversible transport via proton symport, periplasmatic, no gene assigned.
- ATP [cytoplasm] + H2O [cytoplasm] + phosphate [periplasm] → ADP [cytoplasm] + H+ [cytoplasm] + 2 phosphate [cytoplasm]. phosphate transport via ABC system, periplasmatic, no gene assigned.
- H+ [periplasm] + phosphate [periplasm] → H+ [cytoplasm] + phosphate [cytoplasm]. PIt6b irreversible, periplasmatic, no gene assigned.
- 3 Sodium [periplasm] + phosphate [periplasm] → 3 Sodium [cytoplasm] + phosphate [cytoplasm]. PIt7ir, periplasmatic, no gene assigned.
- phosphate [extracellular] ⇌ phosphate [periplasm]. hydrogenphosphate diffusion extracellular to periplasm, no gene assigned.
- Propionate [extracellular] ⇌ Propionate [periplasm]. propionate diffusion extracellular to periplasm, no gene assigned.
- H+ [periplasm] + Propionate [periplasm] → H+ [cytoplasm] + Propionate [cytoplasm]. propionate transport in via proton symport irreversible, periplasmatic, no gene assigned.
- H+ [cytoplasm] + Propionate [cytoplasm] ⇌ H+ [periplasm] + Propionate [periplasm]. Propionate transport via proton symport reversible, periplasmatic, no gene assigned.
- H+ [cytoplasm] + Diphosphate [cytoplasm] → H+ [periplasm] + Diphosphate [periplasm]. Diphosphate export via proton symport, periplasmatic, no gene assigned.
- Diphosphate [extracellular] ⇌ Diphosphate [periplasm]. Diphosphate diffusion extracellular to periplasm, no gene assigned.
- L-proline [extracellular] ⇌ L-proline [periplasm]. L-proline diffusion extracellular to periplasm, no gene assigned.
- L-proline [periplasm] ⇌ L-proline [cytoplasm]. Transport of Proline via Pat4, periplasmatic, no gene assigned.
- ATP [cytoplasm] + H2O [cytoplasm] + L-proline [periplasm] → ADP [cytoplasm] + H+ [cytoplasm] + phosphate [cytoplasm] + L-proline [cytoplasm]. L-proline transport via ABC system, periplasmatic, no gene assigned.
- H+ [periplasm] + L-proline [periplasm] → H+ [cytoplasm] + L-proline [cytoplasm]. L proline transport in via proton symport, periplasmatic, no gene assigned.
- Sodium [periplasm] + L-proline [periplasm] → Sodium [cytoplasm] + L-proline [cytoplasm]. Na+/Proline-L Symporter, periplasmatic, no gene assigned.
- Putrescine [extracellular] ⇌ Putrescine [periplasm]. Putrescine diffusion extracellular to periplasm, no gene assigned.
- ATP [cytoplasm] + H2O [cytoplasm] + Putrescine [periplasm] → ADP [cytoplasm] + H+ [cytoplasm] + phosphate [cytoplasm] + Putrescine [cytoplasm]. Putrescine-ABC transport, periplasmatic (EC 3.6.3.31), no gene assigned.
- H+ [periplasm] + Putrescine [periplasm] ⇌ H+ [cytoplasm] + Putrescine [cytoplasm]. putrescine transport in via proton symport, periplasmatic, no gene assigned.
- Pyridoxamine [extracellular] ⇌ Pyridoxamine [periplasm]. Pyridoxamine diffusion extracellular to periplasm, no gene assigned.
- ATP [cytoplasm] + H2O [cytoplasm] + Pyridoxamine [periplasm] → ADP [cytoplasm] + H+ [cytoplasm] + phosphate [cytoplasm] + Pyridoxamine [cytoplasm]. Pyridoxamine transport via ECF transporter, periplasmatic, no gene assigned.
- Pyridoxine [extracellular] ⇌ Pyridoxine [periplasm]. Pyridoxine diffusion extracellular to periplasm, no gene assigned.
- ATP [cytoplasm] + H2O [cytoplasm] + Pyridoxine [periplasm] → ADP [cytoplasm] + H+ [cytoplasm] + phosphate [cytoplasm] + Pyridoxine [cytoplasm]. Pyridoxine transport via ECF transporter, periplasmatic, no gene assigned.
- Pyridoxal [extracellular] ⇌ Pyridoxal [periplasm]. Pyridoxal diffusion extracellular to periplasm, no gene assigned.
- ATP [cytoplasm] + H2O [cytoplasm] + Pyridoxal [periplasm] → ADP [cytoplasm] + H+ [cytoplasm] + phosphate [cytoplasm] + Pyridoxal [cytoplasm]. Pyridoxal transport via ECF transporter, periplasmatic, no gene assigned.
- Pyruvate [extracellular] ⇌ Pyruvate [periplasm]. pyruvate diffusion extracellular to periplasm, no gene assigned.
- D-ribose [extracellular] ⇌ D-ribose [periplasm]. D-ribose diffusion extracellular to periplasm, no gene assigned.
- ATP [cytoplasm] + H2O [cytoplasm] + D-ribose [periplasm] → ADP [cytoplasm] + H+ [cytoplasm] + phosphate [cytoplasm] + D-ribose [cytoplasm]. D-ribose transport via ABC system, periplasmatic (EC 3.6.3.17), no gene assigned.
- ATP [cytoplasm] + H2O [cytoplasm] + D-ribose [cytoplasm] → ADP [cytoplasm] + H+ [cytoplasm] + phosphate [cytoplasm] + D-ribose [periplasm]. D-ribose transport out via ABC system, periplasmatic, no gene assigned.
- Salicin [extracellular] ⇌ Salicin [periplasm]. Salicin diffusion extracellular to periplasm, no gene assigned.
- Phosphoenolpyruvate [cytoplasm] + Salicin [periplasm] → Pyruvate [cytoplasm] + Salicin 6-phosphate [cytoplasm]. salicin transport via PEP:Pyr PTS, periplasmatic, no gene assigned.
- D-glucitol [extracellular] ⇌ D-glucitol [periplasm]. D-glucitol diffusion extracellular to periplasm, no gene assigned.
- Phosphoenolpyruvate [cytoplasm] + D-glucitol [periplasm] → Pyruvate [cytoplasm] + D-Sorbitol 6-phosphate [cytoplasm]. D sorbitol transport via PEPPyr PTS, periplasmatic, no gene assigned.
- D-serine [extracellular] ⇌ D-serine [periplasm]. D-serine diffusion extracellular to periplasm, no gene assigned.
- H+ [periplasm] + D-serine [periplasm] ⇌ H+ [cytoplasm] + D-serine [cytoplasm]. d_Serine transport via proton symport, periplasmatic, no gene assigned.
- L-serine [extracellular] ⇌ L-serine [periplasm]. L-serine diffusion extracellular to periplasm, no gene assigned.
- H+ [periplasm] + L-serine [periplasm] ⇌ H+ [cytoplasm] + L-serine [cytoplasm]. L-serine reversible transport via proton symport, periplasmatic, no gene assigned.
- sulfate [extracellular] ⇌ sulfate [periplasm]. sulfate diffusion extracellular to periplasm, no gene assigned.
- H+ [periplasm] + sulfate [periplasm] ⇌ H+ [cytoplasm] + sulfate [cytoplasm]. sulfate transport in via proton symport, periplasmatic, no gene assigned.
- ATP [cytoplasm] + H2O [cytoplasm] + sulfate [periplasm] → ADP [cytoplasm] + H+ [cytoplasm] + phosphate [cytoplasm] + sulfate [cytoplasm]. sulfate transport via ABC system, periplasmatic (EC 3.6.3.25), no gene assigned.
- Spermidine [extracellular] ⇌ Spermidine [periplasm]. Spermidine diffusion extracellular to periplasm, no gene assigned.
- ATP [cytoplasm] + H2O [cytoplasm] + Spermidine [periplasm] → ADP [cytoplasm] + H+ [cytoplasm] + phosphate [cytoplasm] + Spermidine [cytoplasm]. spermidine transport via ABC system, periplasmatic (EC 3.6.3.31), no gene assigned.
- H+ [cytoplasm] + Serotonin [cytoplasm] → H+ [periplasm] + Serotonin [periplasm]. Dopamine transport out via proton symport, periplasmatic, no gene assigned.
- Serotonin [extracellular] ⇌ Serotonin [periplasm]. serotonin(1+) diffusion extracellular to periplasm, no gene assigned.
- Succinate [extracellular] ⇌ Succinate [periplasm]. Succinate diffusion extracellular to periplasm, no gene assigned.
- H+ [periplasm] + Succinate [periplasm] ⇌ H+ [cytoplasm] + Succinate [cytoplasm]. succinate transport via proton symport, periplasmatic, no gene assigned.
- Sucrose [extracellular] ⇌ Sucrose [periplasm]. Sucrose diffusion extracellular to periplasm, no gene assigned.
- Phosphoenolpyruvate [cytoplasm] + Sucrose [periplasm] → Pyruvate [cytoplasm] + Sucrose 6-phosphate [cytoplasm]. sucrose transport via PEP:Pyr PTS, periplasmatic, no gene assigned.
- sulfoacetate [extracellular] ⇌ sulfoacetate [periplasm]. sulfoacetate diffusion extracellular to periplasm, no gene assigned.
- ATP [cytoplasm] + H2O [cytoplasm] + sulfoacetate [periplasm] → ADP [cytoplasm] + H+ [cytoplasm] + phosphate [cytoplasm] + sulfoacetate [cytoplasm]. sulfoacetate transport via ABC system, periplasmatic, no gene assigned.
- Taurine [extracellular] ⇌ Taurine [periplasm]. Taurine diffusion extracellular to periplasm, no gene assigned.
- ATP [cytoplasm] + H2O [cytoplasm] + Taurine [periplasm] → ADP [cytoplasm] + H+ [cytoplasm] + phosphate [cytoplasm] + Taurine [cytoplasm]. taurine transport via ABC system, periplasmatic (EC 3.6.3.36), no gene assigned.
- Thiamin [extracellular] ⇌ Thiamin [periplasm]. Thiamin diffusion extracellular to periplasm, no gene assigned.
- ATP [cytoplasm] + H2O [cytoplasm] + Thiamin [periplasm] → ADP [cytoplasm] + H+ [cytoplasm] + phosphate [cytoplasm] + Thiamin [cytoplasm]. thiamine transport via ABC system, periplasmatic, no gene assigned.
- H+ [cytoplasm] + Thiamin [periplasm] ⇌ H+ [periplasm] + Thiamin [cytoplasm]. Thiamine Transport in via Proton Antiport, periplasmatic, no gene assigned.
- Trehalose [extracellular] ⇌ Trehalose [periplasm]. Trehalose diffusion extracellular to periplasm, no gene assigned.
- Phosphoenolpyruvate [cytoplasm] + Trehalose [periplasm] → Pyruvate [cytoplasm] + alpha,alpha-Trehalose 6-phosphate [cytoplasm]. trehalose transport via PEP:Pyr PTS, periplasmatic (EC 2.7.1.69), no gene assigned.
- L-tryptophan [extracellular] ⇌ L-tryptophan [periplasm]. L-tryptophan diffusion extracellular to periplasm, no gene assigned.
- H+ [periplasm] + L-tryptophan [periplasm] ⇌ H+ [cytoplasm] + L-tryptophan [cytoplasm]. L-tryptophan reversible transport via proton symport, periplasmatic, no gene assigned.
- H+ [cytoplasm] + Tryptamine [cytoplasm] → H+ [periplasm] + Tryptamine [periplasm]. Tryptamine transport out via proton symport, periplasmatic, no gene assigned.
- Tryptamine [extracellular] ⇌ Tryptamine [periplasm]. Tryptamine diffusion extracellular to periplasm, no gene assigned.
- thiosulfate(2-) [extracellular] ⇌ thiosulfate(2-) [periplasm]. thiosulfate(2-) diffusion extracellular to periplasm, no gene assigned.
- ATP [cytoplasm] + H2O [cytoplasm] + thiosulfate(2-) [periplasm] → ADP [cytoplasm] + H+ [cytoplasm] + phosphate [cytoplasm] + thiosulfate(2-) [cytoplasm]. thiosulfate transport via ABC system, periplasmatic (EC 3.6.3.25), no gene assigned.
- tetradecanoate (n-C14:0) [extracellular] ⇌ tetradecanoate (n-C14:0) [periplasm]. tetradecanoate (n-C14:0) diffusion extracellular to periplasm, no gene assigned.
- H+ [periplasm] + tetradecanoate (n-C14:0) [periplasm] → H+ [cytoplasm] + tetradecanoate (n-C14:0) [cytoplasm]. Tetradecanoate transport via proton symport, periplasmatic, no gene assigned.
- L-tyrosine [extracellular] ⇌ L-tyrosine [periplasm]. L-tyrosine diffusion extracellular to periplasm, no gene assigned.
- H+ [periplasm] + L-tyrosine [periplasm] ⇌ H+ [cytoplasm] + L-tyrosine [cytoplasm]. L-tyrosine reversible transport via proton symport, periplasmatic, no gene assigned.
- uracil [extracellular] ⇌ uracil [periplasm]. uracil diffusion extracellular to periplasm, no gene assigned.
- H+ [periplasm] + uracil [periplasm] → H+ [cytoplasm] + uracil [cytoplasm]. uracil transport in via proton symport, periplasmatic, no gene assigned.
- Urea [extracellular] ⇌ Urea [periplasm]. Urea diffusion extracellular to periplasm, no gene assigned.
- Urea [periplasm] ⇌ Urea [cytoplasm]. Urea Transport via Facilitate Diffusion, periplasmatic, no gene assigned.
- L-valine [extracellular] ⇌ L-valine [periplasm]. L-valine diffusion extracellular to periplasm, no gene assigned.
- ATP [cytoplasm] + H2O [cytoplasm] + L-valine [periplasm] → ADP [cytoplasm] + H+ [cytoplasm] + phosphate [cytoplasm] + L-valine [cytoplasm]. L-valine transport via ABC system, periplasmatic, no gene assigned.
- H+ [periplasm] + L-valine [periplasm] ⇌ H+ [cytoplasm] + L-valine [cytoplasm]. L-valine reversible transport via proton symport, periplasmatic, no gene assigned.
- Xanthine [extracellular] ⇌ Xanthine [periplasm]. Xanthine diffusion extracellular to periplasm, no gene assigned.
- H+ [periplasm] + Xanthine [periplasm] → H+ [cytoplasm] + Xanthine [cytoplasm]. xanthine transport in via proton symport, periplasmatic, no gene assigned.